A KEGG organism pathway
Organism: Sphingopyxis macrogoltabida 203 (Prokaryotes > Bacteria > Alphaproteobacteria > Sphingopyxis)
Projected from a reference pathway through KEGG orthologs, so not all of it need apply to this organism.

[Reactions]
* Benzyl alcohol => Benzaldehyde. Benzyl alcohol + NAD+ <=> Benzaldehyde + NADH + H+ (R01763, EC 1.1.1.90). Catalysed by aryl-alcohol dehydrogenase: LH19_14910, LH19_27220.
* 3-Chloro-2-methyldienelactone => 3-Chloro-2-methylmaleylacetate. 3-Chloro-2-methyldienelactone + H2O <=> 3-Chloro-2-methylmaleylacetate (R09220, EC 3.1.1.45). Catalysed by carboxymethylenebutenolidase: LH19_09885, LH19_19235, LH19_23905.
* 2-Chloro-5-methyl-cis-dienelactone => 2-Chloro-5-methylmaleylacetate. 2-Chloro-5-methyl-cis-dienelactone + H2O <=> 2-Chloro-5-methylmaleylacetate (R09222, EC 3.1.1.45). Catalysed by carboxymethylenebutenolidase: LH19_09885, LH19_19235, LH19_23905.

Name of this pathway: Toluene degradation - Sphingopyxis macrogoltabida 203
KEGG pathway smaz00623
Class: Metabolism > Xenobiotics biodegradation and metabolism
